# Gosr2
Organism: Mus musculus (translated from human by orthology)
Evidence: text mining, prediction, high-throughput screens or automatic expansion of pathway diagrams; not curated as such by hand
Identifier: O35166
Protein name: Golgi SNAP receptor complex member 2

Text-mined or predicted regulation:
- Transcription factors without a cited paper, each regulates transcription of Gosr2: Brf2, Snapc4, Zc3h8, Zkscan1 [ReMap, DoRothEA confidence D]; Cebpa, Ctcf, E2f1, Egr1, Ets1, Foxa1, Gata2, Gata3, Hnf4a, Stat1, Tal1, Tfap2c [PAZAR, DoRothEA confidence D]; Tcf4 [ENCODE-proximal]